# Quorum sensing - Chromobacterium violaceum
KEGG pathway cvi02024
Organism: Chromobacterium violaceum (Prokaryotes > Bacteria > Betaproteobacteria > Chromobacterium)
Genes are placed on KEGG's reference pathway by orthology. The organism may not use every step.
Class: Cellular Processes > Cellular community - prokaryotes

Quorum sensing (QS) is a regulatory system that allows bacteria to share information about cell density and adjust gene expression accordingly. All QS bacteria produce and release chemical signal molecules called autoinducers (AIs) that increase in concentration as a function of cell density. The most commonly studied AIs belong to one of the following three categories: acylated homoserine lactones, also referred to as AI-1, used by Gram-negative bacteria; peptide signals, used by Gram-positive bacteria; and AI-2, used by both Gram-negative and Gram-positive bacteria. QS can be divided into at least 4 steps: production of AIs by the bacterial cell; release of AIs, either actively or passively, into the surrounding environment; recognition of AIs by specific receptors; and leading to changes in gene regulation once they exceed a threshold concentration. The processes controlled by QS include virulence, competence, conjugation, antibiotic production, motility, sporulation, and biofilm formation.

[Interactions and regulation (reference wiring, genes placed by orthology)]
qseC/armS activates qseB/CV_2635 [qseB], kdpE and CV_4220 [glrR] by phosphorylation.
CV_4218 [glrK] activates CV_4220 [glrR] by phosphorylation.
CV_0738 [crp]/CV_2987 [crp] induces expression of zur.
cviI is linked to cviR via N-Hexanoyl-L-homoserine lactone.
cviR induces expression of cviI, vioA, vioB, vioC, vioD and CV_3270 [vioE].

[Genes]
hfq (CV_3533): host factor-I protein [K03666]
trpE (CV_2179): anthranilate synthase component I [K01657; EC 4.1.3.27]
pabA (CV_2175): anthranilate synthase (component II) [K01658; EC 4.1.3.27]
lasA (CV_2571): LasA protease precursor [K08642; EC 3.4.24.-]
lasB (CV_0057): class 4 metalloprotease [K01399; EC 3.4.24.26]
aroG (CV_0173): phospho-2-dehydro-3-deoxyheptonate aldolase [K01626; EC 2.5.1.54]
aroF (CV_1481): 2-dehydro-3-deoxy-phosphoheptonate aldolase [K01626; EC 2.5.1.54]
qseC (CV_0892): sensor protein qseC [K07645; EC 2.7.13.3]
armS (CV_2634): two-component sensor kinase [K07645; EC 2.7.13.3]
qseB (CV_0891): Transcriptional regulatory protein qseB [K07666]
CV_2635: probable two-component response regulator [K07666]
CV_4218: probable two-component system sensor kinase [K07711; EC 2.7.13.3]
CV_4220: probable two-component transcriptional regulator [K07715]
kdpE (CV_1595): kdp operon transcriptional regulatory protein kdpE [K07667]
CV_1681: probable ABC transporter, periplasmic binding protein [K02055]
potF1 (CV_4213): polyamine ABC transporter system, substrate-binding protein [K02055]
potF2 (CV_0925): polyamine ABC transporter system, substrate-binding protein [K02055]
CV_1679: probable ABC transporter, permease protein [K02053]
CV_1680: probable permease of ABC transporter [K02054]
CV_1678: probable ABC transporter, ATP-binding protein [K02052]
CV_0405: probable amino acid ABC transporter [K01999]
CV_2481: probable amino acid ABC transporter [K01999]
CV_1539: probable amino acid ABC transporter [K01999]
CV_2822: probable amino acid ABC transporter [K01999]
livH (CV_1503): leucine/isoleucine/valine transport system permease protein [K01997]
livM (CV_1504): leucine/isoleucine/valine transport system permease protein [K01998]
livG (CV_1505): leucine/isoleucine/valine transport system ATP-binding protein [K01995]
livF (CV_1506): leucine/isoleucine/valine transport system ATP-binding protein [K01996]
CV_0311: probable RTX (repeat in structural toxin) [K20276]
CV_0464: conserved hypothetical protein [K20276]
CV_1737: conserved hypothetical protein [K20276]
CV_1744: conserved hypothetical protein [K20277]
fadD1 (CV_0093): long chain fatty-acid CoA ligase [K01897; EC 6.2.1.3]
fadD2 (CV_1459): long chain fatty-acid CoA ligase [K01897; EC 6.2.1.3]
CV_4051: probable long chain fatty-acid CoA ligase [K01897; EC 6.2.1.3]
CV_0738: probable transcriptional regulator Crp/Fnr-family [K10914]
CV_2987: probable transcription regulator, Crp/Fnr family [K10914]
zur (CV_3068): transcriptional repressor of znuABC operon [K09823]
ribA (CV_2005): GTP cyclohydrolase II [K01497; EC 3.5.4.25]
ribD (CV_1290): diaminohydroxyphosphoribosylaminopyrimidine deaminase [K11752; EC 3.5.4.26, 1.1.1.193]
CV_0281: conserved hypothetical protein [K09936]
CV_3483: conserved hypothetical protein [K09936]
CV_3484: conserved hypothetical protein [K09936]
oprM (CV_0433): outer membrane efflux protein [K18139]
ibeB (CV_2242): outer membrane drug efflux lipoprotein [K18139]
cviI (CV_4091): N-acyl homoserine synthase; autoinducer synthase, quorum sensing controlled system [K22957; EC 2.3.1.184]
cviR (CV_4090): transcriptional activator, LuxR/UhpA family of regulators [K20334]
vioA (CV_3274): vioA - tryptophan 2-monooxygenase [K20086; EC 1.4.3.-]
vioB (CV_3273): VioB - polyketide synthase [K20087]
vioC (CV_3272): vioC monooxygenase [K20090; EC 1.14.13.224]
vioD (CV_3271): vioD - hydroxylase [K20089; EC 1.14.13.217]
CV_3270: hypothetical protein [K20088]
CV_4329: probable oligopeptide ABC transporter system, substrate-binding protein [K15580]
CV_0800: probable oligopeptide ABC transporter system, substrate-binding protein [K15580]
oppB (CV_4328): oligopeptide transport system permease protein [K15581]
oppC (CV_4327): oligopeptide transport system permease protein [K15582]
oppD (CV_4326): oligopeptide transport system ATP-binding protein [K15583]
oppF (CV_4325): oligopeptide ABC transport system ATP-binding protein OppF [K10823]
hbpA (CV_1978): heme-binding protein A precursor [K02035]
CV_2687: probable ABC transporter, permease protein [K02033]
CV_1979: probable ABC transporter, permease protein [K02033]
CV_1980: probable ABC trasporter, permease protein [K02034]
CV_2686: probable ABC trasporter, permease protein [K02034]
CV_2685: probable ABC transporter ATP-binding protein [K02031]
CV_1981: probable ABC transporter, ATP-binding protein [K02031]
yidC (CV_4404): integral membrane protein, 60 kDa [K03217]
secE (CV_4199): preprotein translocase transmembrane,secE subunit [K03073]
secG (CV_0940): protein-export integral membrane protein [K03075]
secY (CV_4166): preprotein translocase secY subunit [K03076]
CV_1346: probable transmembrane protein [K03210]
secA (CV_4281): preprotein translocase secA subunit [K03070; EC 7.4.2.8]
ftsY (CV_4203): cell division protein FtsY [K03110]
secB (CV_1127): protein-export protein [K03071]
ffh (CV_3833): signal recognition particle protein [K03106; EC 3.6.5.4]
plcN (CV_0909): non-hemolytic phospholipase C precursor [K01114; EC 3.1.4.3]
